Novobiocin biosynthesis - Aliiroseovarius crassostreae
KEGG pathway acro00401
Organism: Aliiroseovarius crassostreae (Prokaryotes > Bacteria > Alphaproteobacteria > Aliiroseovarius)
Derived from the reference map by orthology, which does not show that the pathway is active here.
Class: Metabolism > Biosynthesis of other secondary metabolites

Reactions
* L-Tyrosine <=> 3-(4-Hydroxyphenyl)pyruvate. L-Tyrosine + 2-Oxoglutarate <=> 3-(4-Hydroxyphenyl)pyruvate + L-Glutamate (R00734, EC 2.6.1.1, 2.6.1.57, 2.6.1.9). Catalysed by aspartate aminotransferase: K3J57_04385; histidinol-phosphate aminotransferase: K3J57_03950, hisC (K3J57_10290); aromatic-amino-acid transaminase: K3J57_11795.
* Prephenate => 3-(4-Hydroxyphenyl)pyruvate. Prephenate + NAD+ <=> 3-(4-Hydroxyphenyl)pyruvate + CO2 + NADH + H+ (R01728, EC 1.3.1.12). Catalysed by cyclohexadieny/prephenate dehydrogenase: K3J57_10285.
